AGORA2 Eggerthella lenta CC82BHI2: Vitamin B6 metabolism
Organism: Eggerthella lenta CC82BHI2
7 reactions and 14 genes.

reaction | equation | compartment | EC | gene rule | PMID
E4PD: Erythrose 4-phosphate dehydrogenase | D-Erythrose 4-phosphate + H2O + NAD+ ⇌ 4-Phospho-D-erythronate + 2 H+ + NADH | cytosol | 1.2.1.72 | Eggerthella_lenta_CC82BHI2.CDS.1118_CDS or Eggerthella_lenta_CC82BHI2.CDS.1118 | -
PLPS: Pyridoxine biosynthesis glutamine amidotransferase | Glyceraldehyde 3-phosphate + L-glutamine + D-ribulose 5-phosphate(2-) → L-glutamate + 3 H2O + H+ + phosphate + Pyridoxal 5-phosphate | cytosol | 2.4.2.- | (Eggerthella_lenta_CC82BHI2.CDS.2577 or Eggerthella_lenta_CC82BHI2.CDS.2577_CDS) or (Eggerthella_lenta_CC82BHI2.CDS.2578 or Eggerthella_lenta_CC82BHI2.CDS.2578_CDS) | -
OHPBAT: O-Phospho-4-hydroxy-L-threonine:2-oxoglutarate aminotransferase | L-glutamate + 2-Oxo-3-hydroxy-4-phosphobutanoate ⇌ 2-Oxoglutarate + O-Phospho-4-hydroxy-L-threonine | cytosol | 2.6.1.52 | Eggerthella_lenta_CC82BHI2.CDS.262_CDS or Eggerthella_lenta_CC82BHI2.CDS.262 | -
4HTHRS: 4-Hydroxy-L-threonine synthase | H2O + O-Phospho-4-hydroxy-L-threonine → 4-Hydroxy-L-threonine + phosphate | cytosol | 4.2.3.1 | Eggerthella_lenta_CC82BHI2.CDS.2837_CDS or Eggerthella_lenta_CC82BHI2.CDS.2837 | -
PYDAMK: Pyridoxamine Kinase | ATP + Pyridoxamine → ADP + H+ + Pyridoxamine 5-phosphate | cytosol | 2.7.1.35 | (Eggerthella_lenta_CC82BHI2.CDS.1405_CDS or Eggerthella_lenta_CC82BHI2.CDS.1405) or (Eggerthella_lenta_CC82BHI2.CDS.135 or Eggerthella_lenta_CC82BHI2.CDS.135_CDS) | -
PYDXK: Pyridoxal Kinase | ATP + Pyridoxal → ADP + H+ + Pyridoxal 5-phosphate | cytosol | 2.7.1.35 | (Eggerthella_lenta_CC82BHI2.CDS.1405 or Eggerthella_lenta_CC82BHI2.CDS.1405_CDS) or (Eggerthella_lenta_CC82BHI2.CDS.135_CDS or Eggerthella_lenta_CC82BHI2.CDS.135) | -
PYDXNK: Pyridoxine Kinase | ATP + Pyridoxine → ADP + H+ + Pyridoxine 5-phosphate | cytosol | 2.7.1.35 | (Eggerthella_lenta_CC82BHI2.CDS.1405 or Eggerthella_lenta_CC82BHI2.CDS.1405_CDS) or (Eggerthella_lenta_CC82BHI2.CDS.135_CDS or Eggerthella_lenta_CC82BHI2.CDS.135) | -

Genes: Eggerthella_lenta_CC82BHI2.CDS.2837_CDS, Eggerthella_lenta_CC82BHI2.CDS.2837, Eggerthella_lenta_CC82BHI2.CDS.1118_CDS, Eggerthella_lenta_CC82BHI2.CDS.1118, Eggerthella_lenta_CC82BHI2.CDS.262_CDS, Eggerthella_lenta_CC82BHI2.CDS.262, Eggerthella_lenta_CC82BHI2.CDS.2577, Eggerthella_lenta_CC82BHI2.CDS.2577_CDS, Eggerthella_lenta_CC82BHI2.CDS.2578, Eggerthella_lenta_CC82BHI2.CDS.2578_CDS, Eggerthella_lenta_CC82BHI2.CDS.1405_CDS, Eggerthella_lenta_CC82BHI2.CDS.1405, Eggerthella_lenta_CC82BHI2.CDS.135, Eggerthella_lenta_CC82BHI2.CDS.135_CDS